Clusters of the STRING functional association network
Organism: Candidatus Liberibacter solanacearum CLso-ZC1

Ribosomal protein: rpmB, rpsT, rpsP, rplS, prfB, rpsB, rpsO, rpmG, infA, rpsA, rpsU, rplY, rpmA, rplU, rpmF, rplI, rpsR, rpsF, lepA, infC, rpmI, rplT, rpsD, tig, rplL, rplJ, rplA, rplK, tuf, rpmE, rplQ, rpsK, rpsM, rplO, rpmD, rpsE, rplR, rplF, rpsH, rpsN, rplE, rplX, rplN, rpsQ, rpmC, rplP, rpsC, rplV, rpsS, rplB, rplW, rplD, rplC, rpsJ, fusA, CKC_05390, rpsL, smpB, rplM, rpsI
Peptidase M23, and Penicillin binding: CKC_RS00795, CKC_RS02245, CKC_RS04590, CKC_RS05315, mltG
Mixed, incl. Imelysin, and KR domain: CKC_RS02075, CKC_RS02400, CKC_RS02410, radA, alr
O-Antigen nucleotide sugar biosynthesis, and Cellular carbohydrate biosynthetic process: CKC_RS01755, CKC_RS02090, galE, glmU, glmS, CKC_RS04315, rfbA, rfbD, rfbB, rfbC, CKC_RS04340, glmM
Polyketide sugar unit biosynthesis: rfbA, rfbD, rfbB, rfbC, CKC_RS04340
Amino sugar and nucleotide sugar metabolism: CKC_RS02090, galE, glmU, glmS, glmM
Ribosomal protein: rpmB, rpsT, rpsP, rplS, rpsB, rpsO, rpmG, infA, rpsA, rpsU, rplY, rpmA, rplU, rpmF, rplI, rpsR, rpsF, rpmI, rplT, rpsD, rplL, rplJ, rplA, rplK, tuf, rpmE, rplQ, rpsK, rpsM, rplO, rpmD, rpsE, rplR, rplF, rpsH, rpsN, rplE, rplX, rplN, rpsQ, rpmC, rplP, rpsC, rplV, rpsS, rplB, rplW, rplD, rplC, rpsJ, fusA, CKC_05390, rpsL, rplM, rpsI
Mixed, incl. Glutathione metabolism, and Nitrogen metabolism: cysS, CKC_RS00090, CKC_RS00200, gshB, CKC_RS01185, trxA, CKC_RS01955, CKC_RS01960, pepA, CKC_RS02535, CKC_RS02700, gorA, CKC_RS03835, glsA, murI, trmJ, bcp, glnA, CKC_RS05305, trxB
Mixed, incl. Glutathione metabolism, and Thioredoxin domain: CKC_RS00200, gshB, trxA, CKC_RS01960, pepA, CKC_RS02535, CKC_RS02700, gorA, CKC_RS03835, glsA, murI, bcp, glnA, CKC_RS05305, trxB
Glutathione metabolic process, and Thioredoxin domain: CKC_RS00200, gshB, trxA, pepA, CKC_RS02535, gorA, CKC_RS03835, bcp, CKC_RS05305, trxB
Glutathione metabolic process: CKC_RS00200, gshB, pepA, gorA, CKC_RS03835
Thioredoxin domain, and ferredoxin-NADP+ reductase activity: trxA, CKC_RS02535, bcp, CKC_RS05305, trxB
Nitrogen metabolism, and D-Glutamine and D-glutamate metabolism: CKC_RS01960, CKC_RS02700, glsA, murI, glnA
Ribosome: rpmB, rpsT, rpsP, rplS, rpsB, rpsO, rpmG, infA, rpsU, rplY, rpmA, rplU, rpmF, rplI, rpsR, rpsF, rpmI, rplT, rpsD, rplL, rplJ, rplA, rplK, rpmE, rplQ, rpsK, rpsM, rplO, rpmD, rpsE, rplR, rplF, rpsH, rpsN, rplE, rplX, rplN, rpsQ, rpmC, rplP, rpsC, rplV, rpsS, rplB, rplW, rplC, rpsJ, fusA, rpsL, rplM, rpsI
Mixed, incl. SpoU rRNA Methylase family, and tRNA synthetases class I (C) catalytic domain: cysS, CKC_RS00090, CKC_RS01185, CKC_RS01955, trmJ
Ribosome: rpsP, rpsB, rpsO, infA, rplI, rpsR, rpsF, rpmI, rplT, rpsD, rplL, rplJ, rplA, rplK, rplQ, rpsK, rpsM, rplO, rpmD, rpsE, rplR, rplF, rpsH, rpsN, rplE, rplX, rplN, rpsQ, rpmC, rplP, rpsC, rplV, rpsS, rplB, rplW, rplC, rpsJ, fusA, rpsL, rplM, rpsI
Lipid biosynthetic process: psd, pssA, CKC_RS00115, accA, pgsA, CKC_RS01110, lpxB, CKC_RS01125, lpxA, fabZ, lpxD, accD, CKC_RS01475, fabI, fabB, fabA, CKC_RS02145, lpxK, lipA, kdsA, plsY, plsX, fabH, gpsA, lpxC, CKC_RS04770, CKC_RS04780, lipB, CKC_RS05225, accC, fabF, fabG, fabD
Fatty acid metabolism, and Lipopolysaccharide biosynthesis: accA, CKC_RS01110, lpxB, CKC_RS01125, lpxA, fabZ, lpxD, accD, CKC_RS01475, fabI, fabB, fabA, CKC_RS02145, lpxK, lipA, kdsA, fabH, lpxC, CKC_RS04780, lipB, CKC_RS05225, accC, fabF, fabG, fabD
Fatty acid metabolism: accA, accD, CKC_RS01475, fabI, fabB, fabA, fabH, CKC_RS05225, accC, fabF, fabG, fabD
Fatty acid synthase activity: CKC_RS01475, fabI, fabB, fabA, fabF, fabG, fabD
Ribosome: rpsP, rpsB, rpsO, rplI, rpsR, rpsF, rpmI, rplT, rplL, rplJ, rplA, rplK, rplQ, rplO, rpmD, rpsE, rplR, rplF, rpsN, rplE, rplX, rplN, rpmC, rplP, rplV, rplB, rplW, rplC, fusA, rpsL, rplM, rpsI
CoA carboxylase activity: accA, accD, fabH, CKC_RS05225, accC
Ribosome: rpsP, rpsB, rpsO, rpsF, rplL, rplJ, rplA, rplK, rplQ, rplO, rpmD, rpsE, rplR, rplF, rpsN, rplE, rplX, rplN, rpmC, rplP, rplV, rplB, rplW, rplC, fusA, rpsL, rpsI
Lipopolysaccharide biosynthesis: CKC_RS01110, lpxB, CKC_RS01125, lpxA, fabZ, lpxD, CKC_RS02145, lpxK, kdsA, lpxC, CKC_RS04780
Lipid A biosynthesis: lpxB, lpxA, fabZ, lpxD, lpxC
rRNA-binding, and Ribosomal protein L7/L12, C-terminal/adaptor protein ClpS-like: rplL, rplJ, rplA, rplK, rplQ, rplO, rpmD, rplR, rplF, rplE, rplX, rplN, rpmC, rplP, rplV, rplB, rplW, rplC, fusA
Glycerophospholipid metabolism: psd, pssA, CKC_RS00115, pgsA, plsY, plsX, gpsA, CKC_RS04770
rRNA-binding: rplK, rplO, rpmD, rplR, rplF, rplE, rplX, rplN, rpmC, rplP, rplV, rplB, rplW, rplC
glutaminyl-tRNA synthase (glutamine-hydrolyzing) activity, and Amino acid transmembrane transporter activity: CKC_RS03705, gatB, gatA, gatC, ruvX, CKC_RS04495
Large ribosomal subunit, and Nucleotide-binding alpha-beta plait domain superfamily: rplO, rpmD, rplF, rplN, rplP, rplB, rplW, rplC
Mixed, incl. Transposition, and Protein carrier chaperone: CKC_02275, serS, CKC_RS02260, yidD, CKC_RS04550
Mixed, incl. tRNA synthetases class I (W and Y), and Endonuclease/exonuclease/phosphatase: CKC_RS01255, murJ, trpS, CKC_RS01280, CKC_RS02880
rRNA modification, and HAD superfamily: tadA, CKC_RS02125, rsmD, CKC_RS04740, CKC_RS04750
Cilium, and Intracellular signal transduction: fliP, CKC_RS00440, flgH, CKC_RS00450, flgI, flgA, flgG, fliE, flgC, flgB, fliI, flgF, motA, CKC_RS00500, fliN, fliG, CKC_RS00515, fliF, CKC_RS00560, CKC_RS01540, CKC_RS01585, cckA, CKC_RS01905, CKC_RS02210, cpdR, CKC_RS02545, CKC_RS02565, CKC_RS02590, CKC_RS06185, CKC_RS06190, fliK, CKC_RS02615, flgE, flgK, CKC_RS02630, flaF, CKC_RS02640, flgD, fliQ, flhA, CKC_RS02660, yecR, CKC_RS03450, CKC_RS03550, CKC_RS04085, CKC_04275, CKC_RS04170, CKC_RS05850, CKC_04450, CKC_RS04380, ctrA, CKC_RS04520, CKC_RS04785, CKC_RS04790
Cilium, and Intracellular signal transduction: fliP, CKC_RS00440, flgH, CKC_RS00450, flgI, flgA, flgG, fliE, flgC, flgB, fliI, flgF, motA, CKC_RS00500, fliN, fliG, CKC_RS00515, fliF, CKC_RS00560, CKC_RS01540, CKC_RS01585, cckA, CKC_RS01905, cpdR, CKC_RS02590, CKC_RS06185, CKC_RS06190, fliK, CKC_RS02615, flgE, flgK, CKC_RS02630, flaF, CKC_RS02640, flgD, fliQ, flhA, CKC_RS02660, CKC_RS03450, CKC_RS03550, CKC_RS04170, CKC_RS04380, ctrA, CKC_RS04520
Cilium: fliP, CKC_RS00440, flgH, CKC_RS00450, flgI, flgA, flgG, fliE, flgC, flgB, fliI, flgF, CKC_RS00500, fliN, fliG, CKC_RS00515, fliF, CKC_RS02590, fliK, CKC_RS02615, flgE, flgK, CKC_RS02630, flaF, CKC_RS02640, flgD, fliQ, flhA, CKC_RS02660, CKC_RS03550
Flagellar assembly: fliP, CKC_RS00440, flgH, CKC_RS00450, flgI, flgA, flgG, fliE, flgC, flgB, fliI, CKC_RS00500, fliN, fliG, CKC_RS00515, fliF, fliK, flgE, flgK, flgD, fliQ, flhA, CKC_RS02660
Cell projection: CKC_RS00440, flgH, CKC_RS00450, flgI, flgA, flgG, fliE, flgC, flgB, fliI, CKC_RS00500, fliN, fliG, fliF, fliK, flgE, flgK, flgD
Bacterial-type flagellum-dependent cell motility, and Bacterial-type flagellum organization: CKC_RS00440, flgH, CKC_RS00450, flgI, flgA, flgG, fliE, flgC, flgB, flgE, flgK, flgD
Bacterial-type flagellum basal body, rod: flgH, flgI, flgG, fliE, flgC, flgB
